Organism: Parvimonas micra KCOM 1535 ChDC B708, genome GCF_000800295.1 (Tissierellia); 6 of 46 orthologous groups of one pathway present.

- Csm3, CRISPR-Cas system type III CSM-effector complex subunit Csm3, RAMP superfamily Cas7 group (COG1337): NW74_RS05050 (WP_254364079.1, 226 aa)
- Cas10, CRISPR/Cas system-associated protein Cas10, large subunit of type III CRISPR-Cas systems, contains HD superfamily nuclease domain (COG1353): NW74_RS05055 (WP_041954220.1, 652 aa)
- Cas1, CRISPR-Cas system-associated integrase Cas1 (COG1518): NW74_RS05735 (WP_041954358.1, 293 aa)
- Csm4, CRISPR-Cas system type III CSM-effector complex subunit Csm4, RAMP superfamily Cas5 group (COG1567): NW74_RS05045 (WP_041954218.1, 326 aa)
- Cas6, CRISPR/Cas system endoribonuclease Cas6, RAMP superfamily (COG1583): NW74_RS05065 (WP_041954225.1, 246 aa)
- Cas9, CRISPR-Cas system type-II protein Cas9 (COG3513): NW74_RS05740 (WP_041954361.1, 1402 aa)
Not found in this genome: Cas3 (COG1203), Csm5 (COG1332), Cmr4 (COG1336), Cas2 (COG1343), Cmr1 (COG1367), Csm2 (COG1421), Cas4 (COG1468), Csx1 (COG1517), Cmr6 (COG1604), Cas5 (COG1688), Cmr3 (COG1769), Cas7 (COG1857), Cas3 (COG2254), Cmr5 (COG3337), Csa3 (COG3415), Cas7 (COG3649), Csm6 (COG4006), Cas4 (COG4343), Cas6a (COG5551), Cas10d (COG5930), Cas12a (COG5931), Cas3f (COG5932), Cas5f (COG5933), Cas6e (COG5934), Cas6f (COG5935), Cas7f (COG5936), Cas8a4 (COG5937), Cas8b1 (COG5938), Cas8b2 (COG5939), Cas8b3 (COG5940), Cas8c (COG5941), Cas8e (COG5942), Cas8f (COG5943), Cas8g1 (COG5944), Csb1gr7 (COG5945), Csb5gr5 (COG5946), Csc1gr5 (COG5947), Csc2gr7 (COG5948), Cse2gr11 (COG5949), Csx10gr5 (COG5950)

Pathway or system: CRISPR-Cas system.
